Transport, extracellular in Arcobacter lekithochrous LFT 1 7
Subsystem of EMBL GEMs Arcobacter lekithochrous LFT 1 7, a genome-scale metabolic model of Arcobacter lekithochrous LFT 1 7. It holds 28 reactions and 18 genes.
The model file names no subsystems; reactions are grouped by the subsystem or pathway that their identifiers have in BiGG, VMH, KEGG or MetaCyc, so a group may be only a fragment of its pathway.

1. Acetoacetate transport via proton symport (ACACt2)
   Acetoacetate [extracellular space] + H+ [extracellular space] ⇌ Acetoacetate [cytosol] + H+ [cytosol]

2. Acetaldehyde reversible transport (ACALDt)
   Acetaldehyde [extracellular space] ⇌ Acetaldehyde [cytosol]
   Genes: none (spontaneous)

3. L alanine reversible transport via proton symport (ALAt2r)
   L-Alanine [extracellular space] + H+ [extracellular space] ⇌ L-Alanine [cytosol] + H+ [cytosol]
   Genes: WP_071626093.1 or WP_071627841.1

4. Alanine-Sodium symporter (ALAt4)
   L-Alanine [extracellular space] + Sodium [extracellular space] → L-Alanine [cytosol] + Sodium [cytosol]
   Genes: WP_071627841.1 or WP_083574582.1

5. Choline transport via proton symport (CHLt2)
   Choline [extracellular space] + H+ [extracellular space] ⇌ Choline [cytosol] + H+ [cytosol]
   Genes: WP_071626070.1

6. CO2 transporter via diffusion (CO2t)
   CO2 [extracellular space] ⇌ CO2 [cytosol]
   Genes: none (spontaneous)

7. M-diaminopimelic acid ABC transport (DAPabc)
   ATP [cytosol] + H2O [cytosol] + Meso-2,6-Diaminoheptanedioate [extracellular space] → Meso-2,6-Diaminoheptanedioate [cytosol] + ADP [cytosol] + H+ [cytosol] + Phosphate [cytosol]

8. D lactate transport via proton symport (D_LACt2)
   H+ [extracellular space] + D-Lactate [extracellular space] ⇌ H+ [cytosol] + D-Lactate [cytosol]
   Genes: WP_071627263.1

9. Glycine reversible transport via proton symport (GLYt2r)
   Glycine [extracellular space] + H+ [extracellular space] ⇌ Glycine [cytosol] + H+ [cytosol]
   Genes: WP_071627841.1

10. Guanine reversible transport via proton symport (GUAt2r)
   Guanine [extracellular space] + H+ [extracellular space] → Guanine [cytosol] + H+ [cytosol]
   Genes: WP_071627812.1

11. H2O transport via diffusion (H2Ot)
   H2O [extracellular space] ⇌ H2O [cytosol]
   Genes: none (spontaneous)

12. H2St
   Hydrogen sulfide [extracellular space] ⇌ Hydrogen sulfide [cytosol]
   Genes: none (spontaneous)

13. Hypoxanthine reversible transport via proton symport (HXANt2r)
   H+ [extracellular space] + Hypoxanthine [extracellular space] → H+ [cytosol] + Hypoxanthine [cytosol]
   Genes: WP_071627812.1

14. Potassium reversible transport  via proton symport (Kt2r)
   H+ [extracellular space] + Potassium [extracellular space] → H+ [cytosol] + Potassium [cytosol]
   Genes: WP_071626025.1

15. L lactate reversible transport via proton symport (L_LACt2r)
   H+ [extracellular space] + L-Lactate [extracellular space] ⇌ H+ [cytosol] + L-Lactate [cytosol]

16. Melibiose transport in via symport (MELIBt2)
   H+ [extracellular space] + Melibiose [extracellular space] → H+ [cytosol] + Melibiose [cytosol]
   Genes: WP_071625526.1

17. Sodium proton antiporter  HNA is 11 (NAt3_1)
   Sodium [cytosol] + H+ [extracellular space] → H+ [cytosol] + Sodium [extracellular space]
   Genes: WP_071626027.1 or WP_071627960.1

18. Sodium proton antiporter (H:NA is 1.5) (NAt3_15)
   2 Sodium [cytosol] + 3 H+ [extracellular space] → 3 H+ [cytosol] + 2 Sodium [extracellular space]
   Genes: WP_071627360.1

19. Ammonia reversible transport (NH4t)
   Ammonium [extracellular space] ⇌ Ammonium [cytosol]
   Genes: WP_071628056.1 (can also be spontaneous)

20. NMN permease (NMNP)
   NMN [extracellular space] → NMN [cytosol]
   Genes: WP_083574662.1

21. O2 transport  diffusion (O2t)
   O2 [extracellular space] ⇌ O2 [cytosol]
   Genes: none (spontaneous)

22. Phosphate reversible transport via symport (PIt2r)
   H+ [extracellular space] + Phosphate [extracellular space] ⇌ H+ [cytosol] + Phosphate [cytosol]
   Genes: WP_071625647.1 or WP_087148723.1

23. L-serine via sodium symport (SERt4)
   Sodium [extracellular space] + L-Serine [extracellular space] → Sodium [cytosol] + L-Serine [cytosol]
   Genes: WP_071625106.1

24. Spermidine transport out via proton antiport (SPMDt3)
   Spermidine [cytosol] + H+ [extracellular space] → H+ [cytosol] + Spermidine [extracellular space]
   Genes: WP_071627435.1

25. Succinate transport via proton symport (SUCCt2r)
   H+ [extracellular space] + Succinate [extracellular space] ⇌ H+ [cytosol] + Succinate [cytosol]

26. L-threonine  via sodium symport (THRt4)
   Sodium [extracellular space] + L-Threonine [extracellular space] → Sodium [cytosol] + L-Threonine [cytosol]
   Genes: WP_071625106.1

27. Uracil transport via facilated diffusion (URAt)
   Uracil [extracellular space] ⇌ Uracil [cytosol]
   Genes: WP_071627805.1

28. Urea transport via facilitate diffusion (UREAt)
   Urea [extracellular space] ⇌ Urea [cytosol]

Genes: WP_071626093.1, WP_071627841.1, WP_083574582.1, WP_071626070.1, WP_071627263.1, WP_071627812.1, WP_071626025.1, WP_071625526.1, WP_071626027.1, WP_071627960.1, WP_071627360.1, WP_071628056.1, WP_083574662.1, WP_071625647.1, WP_087148723.1, WP_071625106.1, WP_071627435.1, WP_071627805.1